1,4-dihydroxy-2-naphthoate biosynthesis in Leifsonia shinshuensis

Class: Quinol/quinone metabolism. Proteins placed by automatic annotation (unreviewed entries).

Sub-pathway: 1,4-dihydroxy-2-naphthoate from chorismate
Step 2 of 7: 2-succinyl-5-enolpyruvyl-6-hydroxy-3-cyclohexene-1-carboxylic-acid synthase (EC 2.2.1.9). Genes: menD (HNR13_000160, A0A853CPM6)
  isochorismate + 2-oxoglutarate + H(+) = 5-enolpyruvoyl-6-hydroxy-2-succinyl-cyclohex-3-ene-1-carboxylate + CO2 [RHEA:25593]
Step 4 of 7: o-succinylbenzoate synthase (EC 4.2.1.113). Genes: menC (HNR13_000166, A0A853CNK3)
  (1R,6R)-6-hydroxy-2-succinyl-cyclohexa-2,4-diene-1-carboxylate = 2-succinylbenzoate + H2O [RHEA:10196]
Step 6 of 7: 1,4-dihydroxy-2-naphthoyl-CoA synthase (EC 4.1.3.36). Genes: menB (HNR13_000165, A0A853CNU2)
  2-succinylbenzoyl-CoA + H(+) = 1,4-dihydroxy-2-naphthoyl-CoA + H2O [RHEA:26562]
